Clusters of the STRING functional association network
Organism: Cutibacterium acnes

Mixed, incl. Polysaccharide catabolic process, and Uncharacterised conserved protein UCP014753: ALT34589.1, ALT34590.1, ALT34591.1, ALT34694.1, ALT34695.1, ALT34696.1, ALT36368.1, ALT34698.1, ALT34699.1, ALT35230.1, ALT35231.1, ALT36647.1
Mixed, incl. Uncharacterised conserved protein UCP014753, and Dioxygenase: ALT34694.1, ALT34695.1, ALT34696.1, ALT36368.1, ALT34698.1, ALT34699.1
Inositol catabolic process, and Xylose isomerase-like, TIM barrel domain: ALT34764.1, ALT34765.1, ALT34766.1, ALT34767.1, ALT34768.1, ALT36376.1, ALT34771.1, ALT34772.1, ALT34773.1, ALT34776.1
Inositol phosphate metabolism, and UbiC transcription regulator-associated: ALT34764.1, ALT34765.1, ALT34766.1, ALT34767.1, ALT34768.1
Mixed, incl. ACT domain, and aminoacyl-tRNA hydrolase activity: ALT34563.1, ALT34877.1, ALT34878.1, ALT34879.1, ALT34881.1
phenylalanyl-tRNA aminoacylation, and Aminoacyl-tRNA synthetase, class II: ALT35346.1, ALT35350.1, ALT35545.1, ALT35549.1, ALT35550.1, valS
Mixed, incl. Starch and sucrose metabolism, and Glycosyl transferases group 1: ALT34442.1, ALT34481.1, ALT34482.1, ALT34483.1, ALT34484.1, ALT34485.1, ALT34486.1, ALT34487.1, ALT34488.1, ALT34489.1, ALT34490.1, ALT34496.1, ALT36338.1, ALT34498.1, ALT34499.1, ALT34505.1, ALT34792.1, ALT36396.1, ALT34882.1, ALT34919.1, ALT34920.1, ALT35137.1, ALT35169.1, ALT36455.1, ALT35174.1, ALT35293.1, ALT35298.1, ALT35299.1, ALT35300.1, ALT36472.1, ALT35301.1, ALT35730.1, ALT35772.1, ALT35859.1, ALT35879.1, ALT35880.1, ALT35934.1, ALT36625.1, ALT36173.1, ALT36263.1
Starch and sucrose metabolism, and Glycosyl transferases group 1: ALT34442.1, ALT34481.1, ALT34482.1, ALT34483.1, ALT34484.1, ALT34496.1, ALT36338.1, ALT34498.1, ALT34499.1, ALT34505.1, ALT34792.1, ALT36396.1, ALT34882.1, ALT34919.1, ALT34920.1, ALT35137.1, ALT35169.1, ALT36455.1, ALT35174.1, ALT35293.1, ALT35298.1, ALT35299.1, ALT35300.1, ALT36472.1, ALT35301.1, ALT35730.1, ALT35772.1, ALT35859.1, ALT35879.1, ALT35880.1, ALT36625.1, ALT36173.1, ALT36263.1
Glycosyl transferases group 1, and Polysaccharide biosynthetic process: ALT34481.1, ALT34482.1, ALT34483.1, ALT34484.1, ALT34496.1, ALT36338.1, ALT34498.1, ALT34499.1, ALT34505.1, ALT34882.1, ALT35137.1, ALT35859.1, ALT35879.1, ALT35880.1, ALT36625.1, ALT36173.1, ALT36263.1
Mixed, incl. Glycosyl transferases group 1, and UDP binding domain: ALT34481.1, ALT34496.1, ALT36338.1, ALT34498.1, ALT34499.1, ALT34505.1, ALT34882.1, ALT35137.1, ALT35859.1, ALT36625.1, ALT36173.1, ALT36263.1
Glycosyl transferases group 1, and UDP binding domain: ALT34481.1, ALT34499.1, ALT34505.1, ALT34882.1, ALT36625.1, ALT36263.1
Starch and sucrose metabolism: ALT34442.1, ALT34792.1, ALT34919.1, ALT34920.1, ALT35169.1, ALT36455.1, ALT35293.1, ALT35298.1, ALT35299.1, ALT35300.1, ALT36472.1, ALT35301.1, ALT35772.1
Glycogen metabolic process, and Carbohydrate metabolism: ALT34442.1, ALT34920.1, ALT35298.1, ALT35301.1, ALT35772.1
Trehalose metabolic process, and Alpha-amylase domain: ALT35169.1, ALT36455.1, ALT35299.1, ALT35300.1, ALT36472.1
Liposaccharide metabolic process, and Gfo/Idh/MocA-like oxidoreductase, N-terminal: ALT34485.1, ALT34486.1, ALT34487.1, ALT34488.1, ALT34489.1
Mixed, incl. Glycerophospholipid metabolism, and Pentose and glucuronate interconversions: ALT34727.1, ALT34833.1, ALT34848.1, ALT34868.1, ALT36395.1, ALT34869.1, ALT34870.1, ALT34871.1, ALT34904.1, ALT34905.1, ALT34992.1, ALT35103.1, ALT35104.1, ALT36442.1, ALT35105.1, ALT35106.1, ALT35108.1, ALT35133.1, ALT35265.1, ALT35383.1, ALT35384.1, ALT35386.1, ALT36487.1, ALT35507.1, ALT35619.1, ALT35647.1, ALT35893.1, ALT35979.1, ALT35980.1, ALT35981.1, ALT36047.1, ALT36048.1, ALT36049.1, ALT36110.1, ALT36111.1, ALT36112.1, ALT36123.1, ALT36220.1, ALT36229.1, ALT36230.1, ALT36231.1, glpK, ALT36276.1, ALT36277.1, ALT36282.1, ALT36650.1, ALT36283.1, ALT36285.1, ALT36286.1, ALT36287.1, ALT36288.1, ALT36289.1, ALT36291.1
Mixed, incl. Glycerophospholipid metabolism, and Glycerol metabolic process: ALT34905.1, ALT34992.1, ALT35103.1, ALT35104.1, ALT36442.1, ALT35105.1, ALT35106.1, ALT35108.1, ALT36487.1, ALT35507.1, ALT35619.1, ALT35647.1, ALT35893.1, ALT35979.1, ALT35980.1, ALT35981.1, ALT36220.1, ALT36229.1, ALT36230.1, ALT36231.1, glpK, ALT36276.1, ALT36282.1, ALT36650.1, ALT36283.1, ALT36285.1, ALT36286.1, ALT36287.1, ALT36288.1, ALT36289.1, ALT36291.1
Mixed, incl. Pentose and glucuronate interconversions, and Sugar-binding domain, putative: ALT34905.1, ALT35103.1, ALT35104.1, ALT36442.1, ALT35105.1, ALT35106.1, ALT35108.1, ALT35619.1, ALT36282.1, ALT36650.1, ALT36283.1, ALT36285.1, ALT36286.1, ALT36287.1, ALT36288.1, ALT36289.1, ALT36291.1
Ascorbate and aldarate metabolism, and Ribulokinase activity: ALT35104.1, ALT36442.1, ALT35105.1, ALT35106.1, ALT35108.1, ALT36285.1, ALT36291.1
Mixed, incl. Glycerol dehydrogenase, and Ribulokinase activity: ALT35619.1, ALT36282.1, ALT36286.1, ALT36287.1, ALT36288.1, ALT36289.1
Glycerophospholipid metabolism, and Glycerol metabolic process: ALT34992.1, ALT36487.1, ALT35507.1, ALT35647.1, ALT35893.1, ALT35979.1, ALT35980.1, ALT35981.1, ALT36220.1, ALT36229.1, ALT36230.1, ALT36231.1, glpK, ALT36276.1
Glycerol metabolic process, and FAD dependent oxidoreductase: ALT35979.1, ALT35980.1, ALT35981.1, ALT36229.1, ALT36230.1, ALT36231.1
Mixed, incl. Alcohol dehydrogenase GroES-like domain, and Aldo/keto reductase family: ALT34727.1, ALT34833.1, ALT34848.1, ALT34868.1, ALT36395.1, ALT34869.1, ALT34870.1, ALT34871.1, ALT34904.1, ALT35133.1, ALT35265.1, ALT36047.1, ALT36048.1, ALT36049.1, ALT36110.1, ALT36111.1, ALT36112.1, ALT36123.1
Zinc-binding dehydrogenase, and Aldo/keto reductase family: ALT34833.1, ALT34848.1, ALT34904.1, ALT35133.1, ALT35265.1, ALT36123.1
Mixed, incl. OsmC-like protein, and Zinc-binding dehydrogenase: ALT34727.1, ALT34868.1, ALT36395.1, ALT34869.1, ALT34870.1
Major facilitator, sugar transporter-like, and Pantothenate metabolic process: ALT34774.1, ALT34791.1, ALT35187.1, ALT35188.1, ALT35189.1, ALT35878.1, ALT36037.1
Mostly uncharacterized, incl. GntR, C-terminal, and LUD domain: ALT34511.1, ALT34512.1, ALT34513.1, ALT34514.1, ALT34515.1, ALT34516.1, ALT34517.1, ALT34518.1, ALT34830.1, ALT34831.1, ALT34858.1, ALT34859.1, ALT34906.1, ALT34907.1, ALT36418.1, ALT36419.1, ALT34996.1, ALT35002.1, ALT35003.1, ALT35033.1, ALT35034.1, ALT35388.1, ALT35389.1, ALT36486.1, ALT35390.1, ALT35391.1, ALT35392.1, ALT36554.1, ALT36555.1, ALT36018.1, ALT36019.1, ALT36160.1, ALT36161.1, ALT36162.1, ALT36633.1
Mixed, incl. GntR, C-terminal, and LUD domain: ALT34511.1, ALT34512.1, ALT34513.1, ALT34514.1, ALT34515.1, ALT34516.1, ALT34517.1, ALT34518.1, ALT35002.1, ALT35003.1, ALT35033.1, ALT35034.1, ALT35388.1, ALT35389.1, ALT36486.1, ALT35390.1, ALT35391.1, ALT35392.1, ALT36554.1, ALT36555.1, ALT36018.1, ALT36019.1, ALT36160.1, ALT36161.1, ALT36162.1, ALT36633.1
Mixed, incl. GntR, C-terminal, and AsnC-type HTH domain: ALT34511.1, ALT35002.1, ALT35003.1, ALT35388.1, ALT35389.1, ALT36486.1, ALT35390.1, ALT35391.1, ALT35392.1, ALT36554.1, ALT36555.1, ALT36018.1, ALT36019.1, ALT36160.1, ALT36161.1, ALT36162.1, ALT36633.1
Mixed, incl. GntR, C-terminal, and LytR_cpsA_psr family: ALT34511.1, ALT35002.1, ALT35003.1, ALT36554.1, ALT36555.1, ALT36018.1, ALT36019.1, ALT36160.1, ALT36161.1, ALT36162.1, ALT36633.1
GntR, C-terminal: ALT34511.1, ALT35002.1, ALT35003.1, ALT36019.1, ALT36633.1
Mixed, incl. LytR_cpsA_psr family, and Deacetylase activity: ALT36554.1, ALT36555.1, ALT36160.1, ALT36161.1, ALT36162.1
glutaminyl-tRNA synthase (glutamine-hydrolyzing) activity, and glutamate-tRNA ligase activity: ALT35304.1, ALT35305.1, gatC, ALT35307.1, gatB, ALT35919.1
Mixed, incl. AsnC-type HTH domain, and CoA-transferase activity: ALT35388.1, ALT35389.1, ALT36486.1, ALT35390.1, ALT35391.1, ALT35392.1
Mixed, incl. LUD domain, and Organic hydroxy compound transmembrane transporter activity: ALT34512.1, ALT34513.1, ALT34514.1, ALT34515.1, ALT34516.1, ALT34517.1, ALT34518.1
Mixed, incl. PIN domain, and Molecular transducer activity: ALT34858.1, ALT34859.1, ALT34906.1, ALT34907.1, ALT36418.1, ALT36419.1, ALT34996.1
Mixed, incl. NodB homology domain, and Nucleoplasm: ALT34506.1, ALT36342.1, ALT34683.1, ALT34684.1, ALT35558.1, ALT36516.1, ALT35559.1, ALT35560.1, ALT35786.1, ALT36134.1, ALT36135.1, ALT36136.1, ALT36137.1, ALT36138.1, ALT36620.1, ALT36179.1, ALT36180.1, ALT36206.1, ALT36207.1, ALT36208.1
Mixed, incl. NodB homology domain, and Glycosyl transferase family 2: ALT34683.1, ALT34684.1, ALT35786.1, ALT36134.1, ALT36135.1, ALT36136.1, ALT36137.1, ALT36138.1, ALT36620.1, ALT36179.1, ALT36180.1
Mixed, incl. NodB homology domain, and Serine aminopeptidase, S33: ALT36134.1, ALT36135.1, ALT36136.1, ALT36137.1, ALT36138.1
Mixed, incl. Nucleoplasm, and Ferric iron binding: ALT35558.1, ALT36516.1, ALT35559.1, ALT35560.1, ALT36206.1, ALT36207.1, ALT36208.1
